Organism: Campylobacter iguaniorum. Proteins placed by automatic annotation (unreviewed entries).

Sub-pathway: 3-deoxy-D-manno-octulosonate from D-ribulose 5-phosphate
Step 2 of 3: 3-deoxy-8-phosphooctulonate synthase (EC 2.5.1.55). Genes: kdsA (CIG1485E_1348, A0A076FCP7)
  D-arabinose 5-phosphate + phosphoenolpyruvate + H2O = 3-deoxy-alpha-D-manno-2-octulosonate-8-phosphate + phosphate [RHEA:14053]

Pathway: 3-deoxy-D-manno-octulosonate biosynthesis (carbohydrate biosynthesis) in Campylobacter iguaniorum.
